One subsystem of EMBL GEMs Oceanospirillum maris DSM 6286, a genome-scale metabolic model of Oceanospirillum maris DSM 6286: 8 reactions and 8 genes.
The model file names no subsystems; reactions are grouped by the subsystem or pathway that their identifiers have in BiGG, VMH, KEGG or MetaCyc, so a group may be only a fragment of its pathway.

1. Glycolaldehyde dehydrogenase, EC 1.2.1.21
   Glycolaldehyde + H2O + NAD+ => Glycolate + 2 H+ + NADH  (cytosol)

2. 2-amino-4-hydroxy-6-hydroxymethyldihydropteridine diphosphokinase
   ATP + 2 Amino 4 hydroxy 6 hydroxymethyl 7 8 dihydropteridine => AMP + H+ + 2 Amino 4 hydroxy 6 hydroxymethyl 7 8 dihydropteridine diphosphate  (cytosol)
   Genes: WP_084632015.1

3. Dihydropteroate synthase, EC 2.5.1.15
   4-Aminobenzoate + 2 Amino 4 hydroxy 6 hydroxymethyl 7 8 dihydropteridine diphosphate => Dihydropteroate + Diphosphate  (cytosol)
   Genes: WP_051205861.1

4. Methylenetetrahydrofolate dehydrogenase (NADP), EC 1.5.1.5
   5,10-Methylenetetrahydrofolate + NADP+ <=> 5,10-Methenyltetrahydrofolate + NADPH  (cytosol)
   Genes: WP_028303744.1 or WP_028303996.1

5. Methenyltetrahydrofolate cyclohydrolase, EC 3.5.4.9
   H2O + 5,10-Methenyltetrahydrofolate <=> 10-Formyltetrahydrofolate + H+  (cytosol)
   Genes: WP_028303744.1 or WP_028303996.1

6. Formyltetrahydrofolate deformylase, EC 3.5.1.10
   10-Formyltetrahydrofolate + H2O => Formate + H+ + 5,6,7,8-Tetrahydrofolate  (cytosol)
   Genes: WP_028303997.1 or WP_028304310.1

7. Tetrahydrofolate aminomethyltransferase, EC 2.1.2.10
   H2O + 5,10-Methenyltetrahydrofolate => 5-Formyltetrahydrofolate + H+  (cytosol)
   Genes: WP_028304128.1

8. Aminomethyltransferase, EC 2.1.2.10
   5-Formyltetrahydrofolate + H+ => H2O + 5,10-Methenyltetrahydrofolate  (cytosol)
   Genes: WP_084632094.1

Genes: WP_051205861.1, WP_084632094.1, WP_028303997.1, WP_028304310.1, WP_084632015.1, WP_028303744.1, WP_028303996.1, WP_028304128.1

Subsystem: Folate Metabolism